DNA damage response > nucleotide excision repair (NER) > multi-functional TFIIh complex > core module > subunit TFB2
Brassica napus, MapMan bin assignment (PLAZA 5.0)

Identifier: 14.6.3.2.5
Parent bin: DNA damage response > nucleotide excision repair (NER) > multi-functional TFIIh complex > core module

Genes assigned to this bin (2):
- A01p20290
- C01p25440
